Photosynthesis > photophosphorylation > chlororespiration > NADH dehydrogenase-like (NDH) complex > assembly and maintenance > assembly factor (CRR41)
Solanum lycopersicum, MapMan bin assignment (MapMan store resource 539)

Identifier: 1.1.8.1.6.8
Parent bin: Photosynthesis > photophosphorylation > chlororespiration > NADH dehydrogenase-like (NDH) complex > assembly and maintenance

Genes assigned to this bin (1):
- LOC104648556 (protein CHLORORESPIRATORY REDUCTION 41, chloroplastic)
